Streptomycin biosynthesis - Desulfurococcus mucosus
KEGG pathway dmu00521
Organism: Desulfurococcus mucosus (Prokaryotes > Archaea > Thermoproteota > Desulfurococcus)
The steps and any description are KEGG's general ones. This genome's genes are matched to them by orthology.
Only part of this genome's gene assignments is listed here.
Class: Metabolism > Biosynthesis of other secondary metabolites

Streptomycin is an aminocyclitol-aminoglycoside antibiotic produced by Streptomyces griseus. Streptomycin consists of aminocyclitol (streptidine), 6-deoxyhexose (streptose), and N-methyl-L-glucosamine moieties, which are formed by independent biosynthetic pathways. All of the moieties are derived from D-glucose. The streptidine moiety is synthesized via myo-inositol, which is then oxidized at C-1 and transaminated to give scyllo-inosamine. After phosphorylation, the compound is transamidinated by arginine. The same procedure is repeated at the C-3 position. The streptose moiety is made from D-glucose via a dTDP-glucose pathway. The exact biosynthetic route for the N-methyl-L-glucosamine moiety is unknown, though the biosynthetic gene cluster have been proposed.

dTDP-L-Rha biosynthesis, Glc-1P => dTDP-L-Rha (module M00793, complete in this genome):
(1) D-Glucose 1-phosphate => dTDP-glucose. dTTP + D-Glucose 1-phosphate <=> Diphosphate + dTDP-glucose (R02328, EC 2.7.7.24). Catalysed by glucose-1-phosphate thymidylyltransferase: Desmu_1148; UDP-N-acetylglucosamine diphosphorylase / glucose-1-phosphate thymidylyltransferase / UDP-N-acetylgalactosamine diphosphorylase / glucosamine-1-phosphate N-acetyltransferase / galactosamine-1-phosphate N-acetyltransferase: Desmu_1325.
(2) dTDP-glucose => dTDP-4-oxo-6-deoxy-D-glucose. dTDP-glucose <=> dTDP-4-oxo-6-deoxy-D-glucose + H2O (R06513, EC 4.2.1.46). Catalysed by dTDP-glucose 4,6-dehydratase: Desmu_1145.
(3) dTDP-4-oxo-6-deoxy-D-glucose <=> dTDP-4-dehydro-beta-L-rhamnose (R06514, EC 5.1.3.13). Catalysed by dTDP-4-dehydrorhamnose 3,5-epimerase: Desmu_1143.
(4) dTDP-4-dehydro-beta-L-rhamnose => dTDP-L-rhamnose. dTDP-L-rhamnose + NADP+ <=> dTDP-4-dehydro-beta-L-rhamnose + NADPH + H+ (R02777, EC 1.1.1.133). Catalysed by dTDP-4-dehydrorhamnose reductase: Desmu_1144.

Further reactions:
* D-Glucose 1-phosphate <=> D-Glucose 6-phosphate (R08639, EC 5.4.2.2). Catalysed by phosphomannomutase / phosphoglucomutase: Desmu_0154.
* D-Glucose 6-phosphate <=> 1D-myo-Inositol 3-phosphate (R07324, EC 5.5.1.4). Catalysed by myo-inositol-1-phosphate synthase: Desmu_0916.
* 1D-myo-Inositol 3-phosphate => myo-Inositol. 1D-myo-Inositol 3-phosphate + H2O <=> myo-Inositol + Orthophosphate (R01187, EC 3.1.3.25). Catalysed by myo-inositol-1(or 4)-monophosphatase: Desmu_0911.
* D-Glucose => D-Glucose 6-phosphate. ATP + D-Glucose <=> ADP + D-Glucose 6-phosphate (R00299, EC 2.7.1.2). Catalysed by glucokinase: Desmu_0595.

Modules complete in this genome:
* dTDP-L-Rha biosynthesis, Glc-1P => dTDP-L-Rha (M00793)
